# Arginine biosynthesis - Leptolinea sp. HRD-7
KEGG pathway lek00220
Organism: Leptolinea sp. HRD-7 (Prokaryotes > Bacteria > Chloroflexota > Leptolinea)
Genes are placed on KEGG's reference pathway by orthology. The organism may not use every step.
Class: Metabolism > Amino acid metabolism

[Arginine biosynthesis, ornithine => arginine (module M00844, complete in this genome)]
(1) Carbamoyl phosphate + L-Ornithine => L-Citrulline. Carbamoyl phosphate + L-Ornithine <=> Orthophosphate + L-Citrulline (R01398, EC 2.1.3.3). Catalysed by ornithine carbamoyltransferase: hrd7_27270.
(2) L-Citrulline + L-Aspartate => N-(L-Arginino)succinate. ATP + L-Citrulline + L-Aspartate <=> AMP + Diphosphate + N-(L-Arginino)succinate (R01954, EC 6.3.4.5). Catalysed by argininosuccinate synthase: hrd7_06640.
(3) N-(L-Arginino)succinate => L-Arginine + Fumarate. N-(L-Arginino)succinate <=> Fumarate + L-Arginine (R01086, EC 4.3.2.1). Catalysed by argininosuccinate lyase: argH (hrd7_06650).

[Ornithine-ammonia cycle (module M00978, partly present)]
(1) Ammonia => L-Glutamine. ATP + L-Glutamate + Ammonia <=> ADP + Orthophosphate + L-Glutamine (R00253, EC 6.3.1.2). Catalysed by glutamine synthetase: hrd7_24000, hrd7_24010, hrd7_31220.
(2) L-Glutamine => Carbamoyl phosphate. 2 ATP + L-Glutamine + HCO3- + H2O <=> 2 ADP + Orthophosphate + L-Glutamate + Carbamoyl phosphate (R00575, EC 6.3.5.5). Catalysed by carbamoyl-phosphate synthase large subunit: hrd7_12830; carbamoyl-phosphate synthase small subunit: carA (hrd7_12820).
(3) Carbamoyl phosphate => L-Citrulline. Reaction R01398 (hrd7_27270), as in step 1 of module M00844.
(4) L-Citrulline => N-(L-Arginino)succinate. Reaction R01954 (hrd7_06640), as in step 2 of module M00844.
(5) N-(L-Arginino)succinate => L-Arginine. Reaction R01086 (argH), as in step 3 of module M00844.
(6) L-Arginine => CO2 + Ammonia. Reaction R13308. No gene is listed for this step.

[Ornithine biosynthesis, mediated by LysW, glutamate => ornithine (module M00763, partly present)]
(1) L-Glutamate => LysW-L-glutamate. Reaction R10929. No gene is listed for this step.
(2) LysW-L-glutamate => LysW-L-glutamyl 5-phosphate. LysW-L-glutamate + ATP <=> LysW-L-glutamyl 5-phosphate + ADP (R10930, EC 2.7.2.19). Catalysed by [amino group carrier protein]-L-2-aminoadipate/L-glutamate 6-kinase: hrd7_27820.
(3) LysW-L-glutamyl 5-phosphate => LysW-L-glutamate 5-semialdehyde. LysW-L-glutamyl 5-phosphate + NADPH + H+ <=> LysW-L-glutamate 5-semialdehyde + NADP+ + Orthophosphate (R10931, EC 1.2.1.106). Catalysed by [amino group carrier protein]-6-phospho-L-2-aminoadipate/5-phospho-L-glutamate reductase: argC (hrd7_27810).
(4) LysW-L-glutamate 5-semialdehyde => LysW-L-ornithine. LysW-L-glutamate 5-semialdehyde + L-Glutamate <=> LysW-L-ornithine + 2-Oxoglutarate (R10932, EC 2.6.1.-). Catalysed by [amino-group carrier protein]-gamma-(L-lysyl/L-ornithyl)-L-glutamate aminotransferase: argD (hrd7_27830).
(5) LysW-L-ornithine => L-Ornithine. LysW-L-ornithine + H2O <=> L-Ornithine + alpha-Aminoadipate carrier protein LysW (R10933, EC 3.5.1.132). Catalysed by [amino group carrier protein]-lysine/ornithine hydrolase: hrd7_27840.

[Further reactions]
N-Acetylornithine + Carbamoyl phosphate => N-Acetyl-L-citrulline. Carbamoyl phosphate + N-Acetylornithine <=> Orthophosphate + N-Acetyl-L-citrulline (R07245, EC 2.1.3.9). Catalysed by N-acetylornithine carbamoyltransferase: hrd7_25920.
L-Glutamate <=> Ammonia. L-Glutamate + NAD+ + H2O <=> 2-Oxoglutarate + Ammonia + NADH + H+ (R00243, EC 1.4.1.3). Catalysed by glutamate dehydrogenase (NAD(P)+): hrd7_07040, gluD (hrd7_10830).
Ammonia <=> Carbamoyl phosphate. ATP + Ammonia + HCO3- <=> ADP + Carbamoyl phosphate + H2O (R00150, EC 2.7.2.2). Catalysed by carbamate kinase: hrd7_25930.
L-Glutamate <=> Ammonia. L-Glutamate + NADP+ + H2O <=> 2-Oxoglutarate + Ammonia + NADPH + H+ (R00248, EC 1.4.1.3, 1.4.1.4). Catalysed by glutamate dehydrogenase (NAD(P)+): hrd7_07040, gluD; glutamate dehydrogenase (NADP+): gdhA (hrd7_07020).
L-Glutamine => Ammonia. L-Glutamine + H2O <=> L-Glutamate + Ammonia (R00256, EC 3.5.1.2, 6.3.5.5). Catalysed by carbamoyl-phosphate synthase large subunit: hrd7_12830; carbamoyl-phosphate synthase small subunit: carA; phosphoribosylformylglycinamidine synthase subunit PurQ / glutaminase: purQ (hrd7_18650).

[Other genes on the map]
lysW (hrd7_27790): alpha-aminoadipate carrier protein LysW [K05826]

[Modules complete in this genome]
Arginine biosynthesis, ornithine => arginine (M00844)
